# Penicillin and cephalosporin biosynthesis - Virgibacillus phasianinus
KEGG pathway vil00311
Organism: Virgibacillus phasianinus (Prokaryotes > Bacteria > Bacilli > Virgibacillus)
Projected from a reference pathway through KEGG orthologs, so not all of it need apply to this organism.
Class: Metabolism > Biosynthesis of other secondary metabolites

[Reactions]
  Penicillin => Penicilloic acid. Penicillin + H2O <=> Penicilloic acid (R06363, EC 3.5.2.6). Catalysed by beta-lactamase class A: CFK37_07285, CFK37_10545, CFK37_18365.

[Other genes on the map]
  CFK37_09935: choloylglycine hydrolase [K19200]
